EMBL GEMs Corynebacterium urinapleomorphum Marseille P2799: Galactose metabolism
Organism: Corynebacterium urinapleomorphum Marseille P2799
3 reactions and 2 genes.
The model file names no subsystems; reactions are grouped by the subsystem or pathway that their identifiers have in BiGG, VMH, KEGG or MetaCyc, so a group may be only a fragment of its pathway.

1. Galactose 1 phosphate uridylyltransferase (GALT), EC 2.7.7.64
   Alpha-D-Galactose 1-phosphate + H+ + UTP ⇌ Diphosphate + UDPgalactose  (cytosol)
   Genes: WP_087117078.1 or WP_087118274.1

2. Beta-glucuronidase (tryptophanyl) (GLCAASE3)
   H2O + Tryptophanyl-beta-D-glucuronide → D-Glucuronate + H+ + L-Tryptophan  (cytosol)

3. Glucuronosyltransferase (tryptophanyl) (GLCURT)
   L-Tryptophan + UDP-D-glucuronate ⇌ UDP + Tryptophanyl-beta-D-glucuronide  (cytosol)

Genes: WP_087117078.1, WP_087118274.1